DNA replication in Corynebacterium glutamicum

Class: Genetic information processing. Proteins placed by automatic annotation (unreviewed entries).

Member: ribonucleoside-diphosphate reductase (EC 1.17.4.1). Genes: nrdF (H7C6B8), nrdE (Q9XD63)
  a 2'-deoxyribonucleoside 5'-diphosphate + [thioredoxin]-disulfide + H2O = a ribonucleoside 5'-diphosphate + [thioredoxin]-dithiol [RHEA:23252]
